(R)-pantothenate biosynthesis in Streptomyces mobaraensis

Class: Cofactor biosynthesis. Proteins placed by automatic annotation (unreviewed entries).

Sub-pathway: (R)-pantoate from 3-methyl-2-oxobutanoate
Step 1 of 2: 3-methyl-2-oxobutanoate hydroxymethyltransferase (EC 2.1.2.11). Genes: panB (FRZ00_07745, A0A5N5WDM6)
  (6R)-5,10-methylene-5,6,7,8-tetrahydrofolate + 3-methyl-2-oxobutanoate + H2O = 2-dehydropantoate + (6S)-5,6,7,8-tetrahydrofolate [RHEA:11824]

Sub-pathway: beta-alanine from L-aspartate
Step 1 of 1: aspartate 1-decarboxylase (EC 4.1.1.11). Genes: panD (FRZ00_34605, A0A5N5VWL7), panD (FRZ00_13145, A0A5N5W807)
  L-aspartate + H(+) = beta-alanine + CO2 [RHEA:19497]

Sub-pathway: (R)-pantothenate from (R)-pantoate and beta-alanine
Step 1 of 1: pantoate--beta-alanine ligase (AMP-forming) (EC 6.3.2.1). Genes: panC (FRZ00_10745, A0A5N5WAD8)
  (R)-pantoate + beta-alanine + ATP = (R)-pantothenate + AMP + diphosphate + H(+) [RHEA:10912]
